Pentose phosphate pathway in Sulfurimonas marina

Class: Carbohydrate degradation. Proteins placed by automatic annotation (unreviewed entries).

Sub-pathway: D-glyceraldehyde 3-phosphate and beta-D-fructose 6-phosphate from D-ribose 5-phosphate and D-xylulose 5-phosphate (non-oxidative stage)
Step 2 of 3: transaldolase (EC 2.2.1.2). Genes: tal (FJR03_02410, A0A7M1ATA8)
  D-sedoheptulose 7-phosphate + D-glyceraldehyde 3-phosphate = D-erythrose 4-phosphate + beta-D-fructose 6-phosphate [RHEA:17053]
